Carbohydrate metabolism > nucleotide sugar biosynthesis > UDP-D-glucuronic acid biosynthesis > myo-inositol oxidation pathway (MIOP) > multifunctional UDP-monosaccharide pyrophosphorylase
Triticum aestivum, MapMan bin assignment (PLAZA 5.0)

Identifier: 3.13.3.2.3
Parent bin: Carbohydrate metabolism > nucleotide sugar biosynthesis > UDP-D-glucuronic acid biosynthesis > myo-inositol oxidation pathway (MIOP)

Genes assigned to this bin (3):
- LOC123148643 (UDP-sugar pyrophosphorylase)
- LOC123157133 (UDP-sugar pyrophosphorylase)
- LOC123163925 (UDP-sugar pyrophosphorylase-like)
